MapMan bin: Protein biosynthesis > organelle machinery > mitochondrial ribosome biogenesis
Species: Physcomitrium patens
Database: MapMan bin assignment (MapMan store resource 542)
Identifier: 17.6.1
Parent bin: Protein biosynthesis > organelle machinery
Child terms with annotated genes: Protein biosynthesis > organelle machinery > mitochondrial ribosome biogenesis > mitochondrial ribosome docking (2); Protein biosynthesis > organelle machinery > mitochondrial ribosome biogenesis > large ribosomal subunit proteome (45); Protein biosynthesis > organelle machinery > mitochondrial ribosome biogenesis > small ribosomal subunit proteome (36); Protein biosynthesis > organelle machinery > mitochondrial ribosome biogenesis > mitochondrial ribosome-associated proteins (1); Protein biosynthesis > organelle machinery > mitochondrial ribosome biogenesis > mitochondrial tRNA import system (2)

Protein biosynthesis > organelle machinery > mitochondrial ribosome biogenesis > mitochondrial ribosome docking (2):
- pp3c23_15550v3.1
- pp3c11_19590v3.1

Protein biosynthesis > organelle machinery > mitochondrial ribosome biogenesis > large ribosomal subunit proteome (45):
pp3c24_12530v3.1, pp3c24_15540v3.1, q1xg98|q1xg98_phypa, pp3c11_2850v3.1, pp3c23_11170v3.1, pp3c2_35950v3.1, pp3c20_12680v3.1, pp3c16_7040v3.1, pp3c1_20100v3.1, pp3c26_11040v3.1, pp3c20_1830v3.1, pp3c25_230v3.1, pp3c25_6490v3.1, pp3c1_3220v3.1, pp3c3_5690v3.1, pp3c20_16950v3.1, pp3c1_40490v3.1, pp3c13_15330v3.1, pp3c13_9680v3.1, pp3c2_23477v3.1, pp3c9_14000v3.1, pp3c11_13140v3.1, pp3c19_19080v3.1, pp3c17_20320v3.1, pp3c1_22820v3.1,
pp3c14_16960v3.1, pp3c23_6090v3.1, pp3c24_9740v3.1, q1xg95|q1xg95_phypa, pp3c15_5230v3.1, q1xg97|q1xg97_phypa, pp3c23_18210v3.1, pp3c8_16210v3.1, pp3c2_35700v3.1, pp3c17_23470v3.1, pp3c26_2200v3.1, pp3c2_11670v3.1, pp3c9_20110v3.1, pp3c6_10000v3.1, pp3c24_110v3.1, pp3c9_11020v3.1, pp3c1_1330v3.1, q1xga1|q1xga1_phypa, pp3c5_12940v3.1, pp3c1_13270v3.1

Protein biosynthesis > organelle machinery > mitochondrial ribosome biogenesis > small ribosomal subunit proteome (36):
pp3c9_8860v3.1, pp3c1_21620v3.1, pp3c1_7830v3.1, pp3c12_26140v3.1, pp3c9_6890v3.1, pp3c2_38160v3.1, pp3c9_1670v3.1, pp3c15_6340v3.1, q1xg96|q1xg96_phypa, pp3c18_10090v3.1, q1xg93|q1xg93_phypa, pp3c3_21570v3.1, q1xg94|q1xg94_phypa, q1xgb2|q1xgb2_phypa, pp3c14_7320v3.1, pp3c11_22290v3.1, q1xgb3|q1xgb3_phypa, pp3c15_4210v3.1, pp3c4_6350v3.1, pp3c15_6860v3.1, pp3c8_16260v3.1, q1xgc8|q1xgc8_phypa, pp3c3_3090v3.1, pp3c14_15200v3.1, q1xgc3|q1xgc3_phypa,
pp3c3_35760v3.1, pp3c17_22920v3.1, pp3c14_7470v3.1, pp3c24_11830v3.1, pp3c6_8090v3.1, pp3c1_39230v3.1, pp3c2_38140v3.1, q1xga0|q1xga0_phypa, pp3c11_14140v3.1, pp3c21_6850v3.1, pp3c22_5010v3.1

Protein biosynthesis > organelle machinery > mitochondrial ribosome biogenesis > mitochondrial ribosome-associated proteins (1):
pp3c17_22310v3.1

Protein biosynthesis > organelle machinery > mitochondrial ribosome biogenesis > mitochondrial tRNA import system (2):
pp3c25_7060v3.1 pp3c16_18310v3.1
